# Collecting duct acid secretion - Cercocebus atys (sooty mangabey)
KEGG pathway caty04966
Organism: Cercocebus atys (sooty mangabey) (Eukaryotes > Animals > Mammals > Primates)
Projected from a reference pathway through KEGG orthologs, so not all of it need apply to this organism.
Class: Organismal Systems > Excretory system

## Genes
* ATP4A (105578179): potassium-transporting ATPase alpha chain 1 isoform X1 [K01542; EC 7.2.2.19]
* ATP4B (105584959): potassium-transporting ATPase subunit beta [K01543; EC 7.2.2.19]
* ATP6V1A (105596281): V-type proton ATPase catalytic subunit A isoform X1 [K02145; EC 7.1.2.2]
* ATP6V0D2 (105572891): V-type H+-transporting ATPase subunit d [K02146]
* ATP6V0D1 (105586789): V-type H+-transporting ATPase subunit d [K02146]
* ATP6V1B1 (105576550): V-type H+-transporting ATPase subunit B [K02147]
* ATP6V1B2 (105579255): V-type H+-transporting ATPase subunit B [K02147]
* ATP6V1C2 (105578631): V-type H+-transporting ATPase subunit C [K02148]
* ATP6V1C1 (105586562): V-type H+-transporting ATPase subunit C [K02148]
* ATP6V1D (105582857): V-type H+-transporting ATPase subunit D [K02149]
* ATP6V1E2 (105590594): V-type H+-transporting ATPase subunit E [K02150]
* ATP6V1E1 (105591260): V-type H+-transporting ATPase subunit E [K02150]
* ATP6V1F (105598552): V-type H+-transporting ATPase subunit F [K02151]
* ATP6V1G2 (105573460): V-type H+-transporting ATPase subunit G [K02152]
* ATP6V1G3 (105575050): V-type H+-transporting ATPase subunit G [K02152]
* ATP6V1G1 (105600628): V-type H+-transporting ATPase subunit G [K02152]
* ATP6V0E1 (105581664): V-type H+-transporting ATPase subunit e [K02153]
* ATP6V0E2 (105584713): V-type H+-transporting ATPase subunit e [K02153]
* TCIRG1 (105577331): V-type H+-transporting ATPase subunit a [K02154]
* ATP6V0A1 (105579725): V-type H+-transporting ATPase subunit a [K02154]
* ATP6V0A4 (105589648): V-type H+-transporting ATPase subunit a [K02154]
* ATP6V0A2 (105591013): V-type H+-transporting ATPase subunit a [K02154]
* ATP6V0C (105573312): V-type H+-transporting ATPase 16kDa proteolipid subunit [K02155]
* 105584484: V-type H+-transporting ATPase 16kDa proteolipid subunit [K02155]
* 105591640: V-type H+-transporting ATPase 16kDa proteolipid subunit [K02155]
* 105599433: chloride channel protein ClC-Kb isoform X1 [K05018]
* SLC4A1 (105585220): solute carrier family 4 (anion exchanger), member 1 [K06573]
* SLC12A7 (105600714): solute carrier family 12 (potassium/chloride transporter), member 7 [K13627]
* CA2 (105572895): carbonic anhydrase 2 [K18245; EC 4.2.1.1]
